A KEGG organism pathway
Organism: Podarcis raffonei (Aeolian wall lizard) (Eukaryotes > Animals > Reptiles > Squamata)
Genes are placed on KEGG's reference pathway by orthology. The organism may not use every step.

Reaction sequence 1:
Step 1: D-Galactose <=> alpha-D-Galactose (R10619, EC 5.1.3.3). Catalysed by aldose 1-epimerase: GALM (128411301).
Step 2: alpha-D-Galactose => alpha-D-Galactose 1-phosphate. ATP + alpha-D-Galactose <=> ADP + alpha-D-Galactose 1-phosphate (R01092, EC 2.7.1.6). Catalysed by galactokinase: GALK1 (128407500).
Step 3: alpha-D-Galactose 1-phosphate + UDP-glucose <=> UDP-alpha-D-galactose + D-Glucose 1-phosphate. UDP-glucose + alpha-D-Galactose 1-phosphate <=> D-Glucose 1-phosphate + UDP-alpha-D-galactose (R00955, EC 2.7.7.12). Catalysed by UDPglucose--hexose-1-phosphate uridylyltransferase: GALT (128423492).
Step 4: UDP-alpha-D-galactose <=> UDP-glucose. UDP-glucose <=> UDP-alpha-D-galactose (R00291, EC 5.1.3.2). Catalysed by UDP-glucose 4-epimerase: GALE (128418774).

Further reactions:
* D-Galactose <=> Galactitol. D-Galactose + NADH + H+ <=> Galactitol + NAD+ (R01093, EC 1.1.1.21). Catalysed by aldehyde reductase: 128422028, 128422830.
* D-Tagatose 6-phosphate <=> D-Tagatose 1,6-bisphosphate. D-Tagatose 6-phosphate + ATP <=> D-Tagatose 1,6-bisphosphate + ADP (R03236, EC 2.7.1.11). Catalysed by 6-phosphofructokinase 1: PFKP (128423895), PFKL (128414467), PFKM (128405974).
* D-Tagatose 6-phosphate <=> D-Tagatose 1,6-bisphosphate. CTP + D-Tagatose 6-phosphate <=> CDP + D-Tagatose 1,6-bisphosphate (R03237, EC 2.7.1.11). Catalysed by 6-phosphofructokinase 1: PFKP, PFKL, PFKM.
* D-Tagatose 6-phosphate <=> D-Tagatose 1,6-bisphosphate. UTP + D-Tagatose 6-phosphate <=> UDP + D-Tagatose 1,6-bisphosphate (R03238, EC 2.7.1.11). Catalysed by 6-phosphofructokinase 1: PFKP, PFKL, PFKM.
* D-Tagatose 6-phosphate <=> D-Tagatose 1,6-bisphosphate. ITP + D-Tagatose 6-phosphate <=> IDP + D-Tagatose 1,6-bisphosphate (R03239, EC 2.7.1.11). Catalysed by 6-phosphofructokinase 1: PFKP, PFKL, PFKM.
* D-Galactose <=> Galactitol. D-Galactose + NADPH + H+ <=> Galactitol + NADP+ (R01095, EC 1.1.1.21). Catalysed by aldehyde reductase: 128422028, 128422830.
* UDP-alpha-D-galactose => Lactose. UDP-alpha-D-galactose + D-Glucose <=> UDP + Lactose (R00503, EC 2.4.1.22). Catalysed by beta-1,4-galactosyltransferase 1: B4GALT1 (128404702); beta-1,4-galactosyltransferase 2: B4GALT2 (128415889).
* Lactose => alpha-D-Glucose + D-Galactose. Lactose + H2O <=> alpha-D-Glucose + D-Galactose (R01678, EC 3.2.1.108, 3.2.1.23). Catalysed by lactase-phlorizin hydrolase: LCT (128422073); beta-galactosidase: GLB1 (128424330).
* alpha-D-Glucose <=> alpha-D-Glucose 6-phosphate. ATP + alpha-D-Glucose <=> ADP + alpha-D-Glucose 6-phosphate (R01786, EC 2.7.1.1, 2.7.1.2). Catalysed by hexokinase: HK3 (128408053), HK1 (128413922), 128413925, HK2 (128420069); glucokinase: GCK (128403174).
* alpha-D-Glucose 6-phosphate <=> alpha-D-Glucose. alpha-D-Glucose 6-phosphate + H2O <=> alpha-D-Glucose + Orthophosphate (R01788, EC 3.1.3.9). Catalysed by glucose-6-phosphatase: G6PC2 (128423590), G6PC3 (128399881), 128400007, 128400009.
* alpha-D-Galactosyl-(1->3)-1D-myo-inositol <=> D-Galactose + myo-Inositol. alpha-D-Galactosyl-(1->3)-1D-myo-inositol + H2O <=> myo-Inositol + D-Galactose (R01194, EC 3.2.1.22). Catalysed by alpha-galactosidase: GLA (128406166).
* Raffinose => Sucrose. Raffinose + H2O <=> D-Galactose + Sucrose (R01103, EC 3.2.1.22). Catalysed by alpha-galactosidase: GLA.
* Sucrose => D-Glucose + D-Fructose. Sucrose + H2O <=> D-Fructose + D-Glucose (R00801, EC 3.2.1.20). Catalysed by alpha-glucosidase: 128422290; maltase-glucoamylase: SI (128414728); lysosomal alpha-glucosidase: 128401907, GAA (128407320); neutral alpha-glucosidase C: GANC (128411338).
* Melibiose => D-Galactose + D-Glucose. Melibiose + H2O <=> D-Galactose + D-Glucose (R01101, EC 3.2.1.22). Catalysed by alpha-galactosidase: GLA.
* Stachyose => D-Galactose + Raffinose. Stachyose + H2O <=> Raffinose + D-Galactose (R03634, EC 3.2.1.22). Catalysed by alpha-galactosidase: GLA.
* D-Gal alpha 1->6D-Gal alpha 1->6D-Glucose => Melibiose + D-Galactose. D-Gal alpha 1->6D-Gal alpha 1->6D-Glucose + H2O <=> D-Galactose + Melibiose (R05549, EC 3.2.1.22). Catalysed by alpha-galactosidase: GLA.
* D-Glucose 1-phosphate <=> UDP-glucose. UTP + D-Glucose 1-phosphate <=> Diphosphate + UDP-glucose (R00289, EC 2.7.7.9). Catalysed by UTP--glucose-1-phosphate uridylyltransferase: UGP2 (128409859).
* D-Glucose 1-phosphate <=> alpha-D-Glucose 6-phosphate (R00959, EC 5.4.2.2). Catalysed by phosphoglucomutase: PGM1 (128415661); phosphoglucomutase / phosphopentomutase: PGM2 (128421362).
* 3-beta-D-Galactosyl-sn-glycerol <=> Glycerol + D-Galactose. 3-beta-D-Galactosyl-sn-glycerol + H2O <=> D-Galactose + Glycerol (R01104, EC 3.2.1.22). Catalysed by alpha-galactosidase: GLA.
* Epimelibiose <=> D-Mannose + D-Galactose. Epimelibiose + H2O <=> D-Mannose + D-Galactose (R01329, EC 3.2.1.22). Catalysed by alpha-galactosidase: GLA.
* Melibiitol <=> D-Sorbitol + D-Galactose. Melibiitol + H2O <=> D-Sorbitol + D-Galactose (R02926, EC 3.2.1.22). Catalysed by alpha-galactosidase: GLA.

Compounds on the reference map, across all species:
UDP-glucose; D-Glucose; UDP-alpha-D-galactose; D-Fructose 6-phosphate; Sucrose; D-Fructose; D-Glucose 1-phosphate; Glycerone phosphate; Glycerol; D-Glyceraldehyde 3-phosphate; D-Galactose; myo-Inositol; D-Mannose; Lactose; alpha-D-Glucose; alpha-D-Galactose 1-phosphate; Raffinose; D-Glyceraldehyde; alpha-D-Glucose 6-phosphate; D-Sorbitol; D-Tagatose; D-Galactonate; alpha-D-Galactose; D-Tagatose 6-phosphate; D-Galactose 6-phosphate; N-Acetyl-D-galactosamine; 2-Dehydro-3-deoxy-D-galactonate; alpha-D-Galactosyl-(1->3)-1D-myo-inositol; 2-Dehydro-3-deoxy-6-phospho-D-galactonate; Stachyose; Galactitol; D-Galactosamine; D-Galactono-1,5-lactone; D-Galactono-1,4-lactone; UDP-alpha-D-galactofuranose; D-Tagatose 1,6-bisphosphate; Lactose 6'-phosphate; Melibiitol; Epimelibiose; 3-beta-D-Galactosyl-sn-glycerol; Melibiose; D-Gal alpha 1->6D-Gal alpha 1->6D-Glucose; Galactan; Galactitol 1-phosphate; N-Acetyl-D-galactosamine 6-phosphate; D-Galactosamine 6-phosphate

This pathway is Galactose metabolism - Podarcis raffonei (Aeolian wall lizard).
KEGG pathway praf00052
Class: Metabolism > Carbohydrate metabolism

Modules complete in this genome:
* Galactose degradation, Leloir pathway, galactose => alpha-D-glucose-1P (M00632)
* UDP-Gal biosynthesis, Gal => UDP-Gal (M00554)

Related pathways:
* Glycolysis / Gluconeogenesis; Pentose phosphate pathway; Pentose and glucuronate interconversions; Fructose and mannose metabolism; Amino sugar and nucleotide sugar metabolism
